Phosphatidylinositol phosphate biosynthesis in Actinocatenispora rupis

Class: Phospholipid metabolism. Proteins placed by automatic annotation (unreviewed entries).

Member. Genes: pgsA_1 (Aru02nite_05190, A0A8J3IW04)
  1,2-di-(9Z-octadecenoyl)-sn-glycero-3-cytidine-5'-diphosphate + 1D-myo-inositol 3-phosphate = 1,2-di-(9Z-octadecenoyl)-sn-glycero-3-phospho-(1D-myo-inositol-3-phosphate) + CMP + H(+) [RHEA:61216]
  a CDP-1,2-diacyl-sn-glycerol + 1D-myo-inositol 3-phosphate = a 1,2-diacyl-sn-glycero-3-phospho-(1D-myo-inositol-3-phosphate) + CMP + H(+) [RHEA:60504]
